Glycolysis / Gluconeogenesis - Mycoplasmopsis gallopavonis
KEGG pathway mgal00010
Organism: Mycoplasmopsis gallopavonis (Prokaryotes > Bacteria > Mycoplasmatota > Mycoplasmopsis)
Derived from the reference map by orthology, which does not show that the pathway is active here.
Class: Metabolism > Carbohydrate metabolism

Glycolysis is the process of converting glucose into pyruvate and generating small amounts of ATP (energy) and NADH (reducing power). It is a central pathway that produces important precursor metabolites: six-carbon compounds of glucose-6P and fructose-6P and three-carbon compounds of glycerone-P, glyceraldehyde-3P, glycerate-3P, phosphoenolpyruvate, and pyruvate. Acetyl-CoA, another important precursor metabolite, is produced by oxidative decarboxylation of pyruvate. When the enzyme genes of this pathway are examined in completely sequenced genomes, the reaction steps of three-carbon compounds from glycerone-P to pyruvate form a conserved core module, which is found in almost all organisms and which sometimes contains operon structures in bacterial genomes. Gluconeogenesis is a synthesis pathway of glucose from noncarbohydrate precursors. It is essentially a reversal of glycolysis with minor variations of alternative paths.

## Glycolysis (Embden-Meyerhof pathway), glucose => pyruvate (module M00001, complete in this genome)
(1) alpha-D-Glucose => alpha-D-Glucose 6-phosphate. ATP + alpha-D-Glucose <=> ADP + alpha-D-Glucose 6-phosphate (R01786, EC 2.7.1.2). Catalysed by glucokinase: nanK (NCTC10186_00609).
(2) alpha-D-Glucose 6-phosphate <=> D-Fructose 6-phosphate (R13199, EC 5.3.1.9). Catalysed by glucose-6-phosphate isomerase: pgi (NCTC10186_00758).
(3) D-Fructose 6-phosphate => D-Fructose 1,6-bisphosphate. ATP + D-Fructose 6-phosphate <=> ADP + D-Fructose 1,6-bisphosphate (R00756, EC 2.7.1.11). Catalysed by 6-phosphofructokinase 1: pfkA (NCTC10186_00158).
(4) D-Fructose 1,6-bisphosphate <=> Glycerone phosphate + D-Glyceraldehyde 3-phosphate (R01068, EC 4.1.2.13). Catalysed by fructose-bisphosphate aldolase, class II: fba (NCTC10186_00273).
(5) Glycerone phosphate <=> D-Glyceraldehyde 3-phosphate. D-Glyceraldehyde 3-phosphate <=> Glycerone phosphate (R01015, EC 5.3.1.1). Catalysed by triosephosphate isomerase (TIM): tpiA (NCTC10186_00621).
(6) D-Glyceraldehyde 3-phosphate <=> 3-Phospho-D-glyceroyl phosphate. D-Glyceraldehyde 3-phosphate + Orthophosphate + NAD+ <=> 3-Phospho-D-glyceroyl phosphate + NADH + H+ (R01061, EC 1.2.1.12). Catalysed by glyceraldehyde 3-phosphate dehydrogenase (phosphorylating): gap (NCTC10186_00257).
(7) 3-Phospho-D-glyceroyl phosphate <=> 3-Phospho-D-glycerate. ATP + 3-Phospho-D-glycerate <=> ADP + 3-Phospho-D-glyceroyl phosphate (R01512, EC 2.7.2.3). Catalysed by phosphoglycerate kinase: pgk (NCTC10186_00340).
(8) 3-Phospho-D-glycerate <=> 2-Phospho-D-glycerate. 2-Phospho-D-glycerate <=> 3-Phospho-D-glycerate (R01518, EC 5.4.2.12). Catalysed by 2,3-bisphosphoglycerate-independent phosphoglycerate mutase: pgam (NCTC10186_00358).
(9) 2-Phospho-D-glycerate <=> Phosphoenolpyruvate. 2-Phospho-D-glycerate <=> Phosphoenolpyruvate + H2O (R00658, EC 4.2.1.11). Catalysed by enolase 1/2/3: eno (NCTC10186_00061).
(10) Phosphoenolpyruvate => Pyruvate. ATP + Pyruvate <=> ADP + Phosphoenolpyruvate (R00200, EC 2.7.1.40). Catalysed by pyruvate kinase: pyk (NCTC10186_00384).

## Further reactions
  beta-D-Glucose => beta-D-Glucose 6-phosphate. ATP + beta-D-Glucose <=> ADP + beta-D-Glucose 6-phosphate (R01600, EC 2.7.1.2). Catalysed by glucokinase: nanK.
  alpha-D-Glucose 6-phosphate <=> beta-D-Glucose 6-phosphate (R02739, EC 5.3.1.9). Catalysed by glucose-6-phosphate isomerase: pgi.
  alpha-D-Glucose 6-phosphate <=> beta-D-Fructose 6-phosphate (R02740, EC 5.3.1.9). Catalysed by glucose-6-phosphate isomerase: pgi.
  Acetaldehyde <=> Acetate. Acetaldehyde + NAD+ + H2O <=> Acetate + NADH + H+ (R00710, EC 1.2.1.3). Catalysed by aldehyde dehydrogenase (NAD+): calB (NCTC10186_00559).
  D-Glucose => alpha-D-Glucose 6-phosphate. Protein N(pi)-phospho-L-histidine + D-Glucose <=> Protein histidine + alpha-D-Glucose 6-phosphate (R02738, EC 2.7.1.199). Catalysed by sugar PTS system EIIA component: MCYN0738 (NCTC10186_00302), MCYN0757 (NCTC10186_00317); glucose PTS system EIICBA or EIICB component: glcB (NCTC10186_00237).
  Salicin => Salicin 6-phosphate. Protein N(pi)-phospho-L-histidine + Salicin <=> Protein histidine + Salicin 6-phosphate (R04394, EC 2.7.1.-). Catalysed by sugar PTS system EIIA component: MCYN0738, MCYN0757.
  Salicin 6-phosphate => beta-D-Glucose 6-phosphate. Salicin 6-phosphate + H2O <=> Salicyl alcohol + beta-D-Glucose 6-phosphate (R05134, EC 3.2.1.86). Catalysed by 6-phospho-beta-glucosidase: bglA (NCTC10186_00270).
  Arbutin => Arbutin 6-phosphate. Protein N(pi)-phospho-L-histidine + Arbutin <=> Protein histidine + Arbutin 6-phosphate (R05132, EC 2.7.1.-). Catalysed by sugar PTS system EIIA component: MCYN0738, MCYN0757.
  Arbutin 6-phosphate => beta-D-Glucose 6-phosphate. Arbutin 6-phosphate + H2O <=> Hydroquinone + beta-D-Glucose 6-phosphate (R05133, EC 3.2.1.86). Catalysed by 6-phospho-beta-glucosidase: bglA.

## Modules complete in this genome
  Glycolysis, core module involving three-carbon compounds (M00002)
  Glycolysis (Embden-Meyerhof pathway), glucose => pyruvate (M00001)
